Purine metabolism - Chryseobacterium nepalense
KEGG pathway cnp00230
Organism: Chryseobacterium nepalense (Prokaryotes > Bacteria > Bacteroidota > Chryseobacterium)
Derived from the reference map by orthology, which does not show that the pathway is active here.
Class: Metabolism > Nucleotide metabolism

## De novo purine biosynthesis, PRPP + glutamine => IMP (module M00048, complete in this genome)
(1) 5-Phospho-alpha-D-ribose 1-diphosphate + L-Glutamine => 5-Phosphoribosylamine. 5-Phosphoribosylamine + Diphosphate + L-Glutamate <=> L-Glutamine + 5-Phospho-alpha-D-ribose 1-diphosphate + H2O (R01072, EC 2.4.2.14). Catalysed by amidophosphoribosyltransferase: purF (M0D58_03395).
(2) 5-Phosphoribosylamine => 5'-Phosphoribosylglycinamide. ATP + 5-Phosphoribosylamine + Glycine <=> ADP + Orthophosphate + 5'-Phosphoribosylglycinamide (R04144, EC 6.3.4.13). Catalysed by phosphoribosylamine---glycine ligase: purD (M0D58_00140).
(3) 5'-Phosphoribosylglycinamide => 5'-Phosphoribosyl-N-formylglycinamide. 10-Formyltetrahydrofolate + 5'-Phosphoribosylglycinamide <=> Tetrahydrofolate + 5'-Phosphoribosyl-N-formylglycinamide (R04325, EC 2.1.2.2). Catalysed by phosphoribosylglycinamide formyltransferase 1: purN (M0D58_00130).
(4) 5'-Phosphoribosyl-N-formylglycinamide => 2-(Formamido)-N1-(5'-phosphoribosyl)acetamidine. ATP + 5'-Phosphoribosyl-N-formylglycinamide + L-Glutamine + H2O <=> ADP + Orthophosphate + 2-(Formamido)-N1-(5'-phosphoribosyl)acetamidine + L-Glutamate (R04463, EC 6.3.5.3). Catalysed by phosphoribosylformylglycinamidine synthase: M0D58_04890.
(5) 2-(Formamido)-N1-(5'-phosphoribosyl)acetamidine => Aminoimidazole ribotide. ATP + 2-(Formamido)-N1-(5'-phosphoribosyl)acetamidine <=> ADP + Orthophosphate + Aminoimidazole ribotide (R04208, EC 6.3.3.1). Catalysed by phosphoribosylformylglycinamidine cyclo-ligase: purM (M0D58_00125).
(6) Aminoimidazole ribotide => 5-Carboxyamino-1-(5-phospho-D-ribosyl)imidazole. ATP + Aminoimidazole ribotide + HCO3- <=> ADP + Orthophosphate + 5-Carboxyamino-1-(5-phospho-D-ribosyl)imidazole (R07404, EC 6.3.4.18). Catalysed by 5-(carboxyamino)imidazole ribonucleotide synthase: M0D58_06135.
(7) 5-Carboxyamino-1-(5-phospho-D-ribosyl)imidazole <=> 1-(5-Phospho-D-ribosyl)-5-amino-4-imidazolecarboxylate (R07405, EC 5.4.99.18). Catalysed by 5-(carboxyamino)imidazole ribonucleotide mutase: purE (M0D58_06115).
(8) 1-(5-Phospho-D-ribosyl)-5-amino-4-imidazolecarboxylate <=> 1-(5'-Phosphoribosyl)-5-amino-4-(N-succinocarboxamide)-imidazole. ATP + 1-(5-Phospho-D-ribosyl)-5-amino-4-imidazolecarboxylate + L-Aspartate <=> ADP + Orthophosphate + 1-(5'-Phosphoribosyl)-5-amino-4-(N-succinocarboxamide)-imidazole (R04591, EC 6.3.2.6). Catalysed by phosphoribosylaminoimidazole-succinocarboxamide synthase: M0D58_03400.
(9) 1-(5'-Phosphoribosyl)-5-amino-4-(N-succinocarboxamide)-imidazole <=> 1-(5'-Phosphoribosyl)-5-amino-4-imidazolecarboxamide. 1-(5'-Phosphoribosyl)-5-amino-4-(N-succinocarboxamide)-imidazole <=> Fumarate + 1-(5'-Phosphoribosyl)-5-amino-4-imidazolecarboxamide (R04559, EC 4.3.2.2). Catalysed by adenylosuccinate lyase: purB (M0D58_04905).
(10) 1-(5'-Phosphoribosyl)-5-amino-4-imidazolecarboxamide => 1-(5'-Phosphoribosyl)-5-formamido-4-imidazolecarboxamide. 10-Formyltetrahydrofolate + 1-(5'-Phosphoribosyl)-5-amino-4-imidazolecarboxamide <=> Tetrahydrofolate + 1-(5'-Phosphoribosyl)-5-formamido-4-imidazolecarboxamide (R04560, EC 2.1.2.3). Catalysed by phosphoribosylaminoimidazolecarboxamide formyltransferase / IMP cyclohydrolase: purH (M0D58_00135).
(11) 1-(5'-Phosphoribosyl)-5-formamido-4-imidazolecarboxamide <=> IMP. IMP + H2O <=> 1-(5'-Phosphoribosyl)-5-formamido-4-imidazolecarboxamide (R01127, EC 3.5.4.10). Catalysed by phosphoribosylaminoimidazolecarboxamide formyltransferase / IMP cyclohydrolase: purH.

## Guanine ribonucleotide biosynthesis, IMP => GDP,GTP (module M00050, complete in this genome)
(1) IMP => Xanthosine 5'-phosphate. IMP + NAD+ + H2O <=> Xanthosine 5'-phosphate + NADH + H+ (R01130, EC 1.1.1.205). Catalysed by IMP dehydrogenase: guaB (M0D58_09470).
(2) Xanthosine 5'-phosphate => GMP. ATP + Xanthosine 5'-phosphate + Ammonia <=> AMP + Diphosphate + GMP (R01230, EC 6.3.5.2). Catalysed by GMP synthase (glutamine-hydrolysing): guaA (M0D58_00145). Alternatively: ATP + Xanthosine 5'-phosphate + L-Glutamine + H2O <=> AMP + Diphosphate + GMP + L-Glutamate (R01231, EC 6.3.5.2). Catalysed by GMP synthase (glutamine-hydrolysing): guaA.
(3) GMP <=> GDP. ATP + GMP <=> ADP + GDP (R00332, EC 2.7.4.8). Catalysed by guanylate kinase: gmk (M0D58_07985).
(4) GDP <=> GTP. ATP + GDP <=> ADP + GTP (R00330, EC 2.7.4.6). Catalysed by nucleoside-diphosphate kinase: M0D58_02250.

## Adenine ribonucleotide biosynthesis, IMP => ADP,ATP (module M00049, complete in this genome)
(1) IMP => N6-(1,2-Dicarboxyethyl)-AMP. GTP + IMP + L-Aspartate <=> GDP + Orthophosphate + N6-(1,2-Dicarboxyethyl)-AMP (R01135, EC 6.3.4.4). Catalysed by adenylosuccinate synthase: M0D58_06445.
(2) N6-(1,2-Dicarboxyethyl)-AMP => AMP. N6-(1,2-Dicarboxyethyl)-AMP <=> Fumarate + AMP (R01083, EC 4.3.2.2). Catalysed by adenylosuccinate lyase: purB.
(3) AMP <=> ADP. ATP + AMP <=> 2 ADP (R00127, EC 2.7.4.3). Catalysed by adenylate kinase: M0D58_06470.
(4) ADP <=> ATP. ATP + NDP <=> ADP + Nucleoside triphosphate (R00331, EC 2.7.4.6). Catalysed by nucleoside-diphosphate kinase: M0D58_02250.

## Deoxyribonucleotide biosynthesis, ADP/GDP/CDP/UDP => dATP/dGTP/dCTP/dUTP (module M00053, complete in this genome)
(1) ADP => dADP. dADP + Thioredoxin disulfide + H2O <=> Thioredoxin + ADP (R02017, EC 1.17.4.1). Catalysed by ribonucleoside-diphosphate reductase alpha chain: M0D58_15360; ribonucleoside-diphosphate reductase beta chain: M0D58_15370.
(2) dADP <=> dATP. ATP + dADP <=> ADP + dATP (R01137, EC 2.7.4.6). Catalysed by nucleoside-diphosphate kinase: M0D58_02250.
(3) New starting compound: GDP => dGDP. dGDP + Thioredoxin disulfide + H2O <=> GDP + Thioredoxin (R02019, EC 1.17.4.1). Catalysed by ribonucleoside-diphosphate reductase alpha chain: M0D58_15360; ribonucleoside-diphosphate reductase beta chain: M0D58_15370.
(4) dGDP <=> dGTP. ATP + dGDP <=> ADP + dGTP (R01857, EC 2.7.4.6). Catalysed by nucleoside-diphosphate kinase: M0D58_02250.
(5) New starting compound: CDP => dCDP. dCDP + Thioredoxin disulfide + H2O <=> Thioredoxin + CDP (R02024, EC 1.17.4.1). Catalysed by ribonucleoside-diphosphate reductase alpha chain: M0D58_15360; ribonucleoside-diphosphate reductase beta chain: M0D58_15370.
(6) dCDP => dCTP. ATP + dCDP <=> ADP + dCTP (R02326, EC 2.7.4.6). Catalysed by nucleoside-diphosphate kinase: M0D58_02250.
(7) New starting compound: UDP => dUDP. dUDP + Thioredoxin disulfide + H2O <=> Thioredoxin + UDP (R02018, EC 1.17.4.1). Catalysed by ribonucleoside-diphosphate reductase alpha chain: M0D58_15360; ribonucleoside-diphosphate reductase beta chain: M0D58_15370.
(8) dUDP => dUTP. ATP + dUDP <=> ADP + dUTP (R02331, EC 2.7.4.6). Catalysed by nucleoside-diphosphate kinase: M0D58_02250.

## Adenine ribonucleotide degradation, AMP => Urate (module M00958, partly present)
(1) AMP => IMP. Reaction R00181. No gene is listed for this step.
(2) IMP => Inosine. IMP + H2O <=> Inosine + Orthophosphate (R01126, EC 3.1.3.5). Catalysed by 5'-nucleotidase: M0D58_07515; 5'/3'-nucleotidase: surE (M0D58_11090).
(3) From the substrate of step 1: AMP => Adenosine. AMP + H2O <=> Adenosine + Orthophosphate (R00183, EC 3.1.3.5). Catalysed by 5'-nucleotidase: M0D58_07515; 5'/3'-nucleotidase: surE.
(4) Adenosine => Inosine. Reaction R01560. No gene is listed for this step.
(5) Inosine <=> Hypoxanthine. Inosine + Orthophosphate <=> Hypoxanthine + alpha-D-Ribose 1-phosphate (R01863, EC 2.4.2.1). Catalysed by purine-nucleoside phosphorylase: M0D58_08640; purine-nucleoside phosphorylase: deoD (M0D58_07780).
(6) Hypoxanthine => Xanthine. Hypoxanthine + NAD+ + H2O <=> Xanthine + NADH + H+ (R01768, EC 1.17.1.4). Catalysed by xanthine dehydrogenase YagR molybdenum-binding subunit: M0D58_04410, M0D58_04425; xanthine dehydrogenase YagS FAD-binding subunit: M0D58_04415, M0D58_04430; xanthine dehydrogenase YagT iron-sulfur-binding subunit: M0D58_04420, M0D58_04435.
(7) Xanthine => Urate. Xanthine + NAD+ + H2O <=> Urate + NADH + H+ (R02103, EC 1.17.1.4). Catalysed by xanthine dehydrogenase YagR molybdenum-binding subunit: M0D58_04410, M0D58_04425; xanthine dehydrogenase YagS FAD-binding subunit: M0D58_04415, M0D58_04430; xanthine dehydrogenase YagT iron-sulfur-binding subunit: M0D58_04420, M0D58_04435.

## Guanine ribonucleotide degradation, GMP => Urate (module M00959, partly present)
(1) GMP => Guanosine. GMP + H2O <=> Guanosine + Orthophosphate (R01227, EC 3.1.3.5). Catalysed by 5'-nucleotidase: M0D58_07515; 5'/3'-nucleotidase: surE.
(2) Guanosine <=> Guanine. Guanosine + Orthophosphate <=> Guanine + alpha-D-Ribose 1-phosphate (R02147, EC 2.4.2.1). Catalysed by purine-nucleoside phosphorylase: M0D58_08640; purine-nucleoside phosphorylase: deoD.
(3) Guanine => Xanthine. Reaction R01676. No gene is listed for this step.
(4) Xanthine => Urate. Reaction R02103 (M0D58_04410, M0D58_04425, M0D58_04415, M0D58_04430, M0D58_04420, M0D58_04435), as in step 7 of module M00958.

## Further reactions
- D-Ribose 5-phosphate => 5-Phospho-alpha-D-ribose 1-diphosphate. ATP + D-Ribose 5-phosphate <=> AMP + 5-Phospho-alpha-D-ribose 1-diphosphate (R01049, EC 2.7.6.1). Catalysed by ribose-phosphate pyrophosphokinase: M0D58_10365.
- 1-(5'-Phosphoribosyl)-5-amino-4-imidazolecarboxamide <=> 5-Amino-4-imidazolecarboxyamide. 1-(5'-Phosphoribosyl)-5-amino-4-imidazolecarboxamide + Diphosphate <=> 5-Amino-4-imidazolecarboxyamide + 5-Phospho-alpha-D-ribose 1-diphosphate (R04378, EC 2.4.2.7). Catalysed by adenine phosphoribosyltransferase: M0D58_10455.
- Hypoxanthine => IMP. IMP + Diphosphate <=> Hypoxanthine + 5-Phospho-alpha-D-ribose 1-diphosphate (R01132, EC 2.4.2.8). Catalysed by hypoxanthine phosphoribosyltransferase: M0D58_06465.
- Adenine <=> Deoxyadenosine. Deoxyadenosine + Orthophosphate <=> Adenine + 2-Deoxy-D-ribose 1-phosphate (R02557, EC 2.4.2.1). Catalysed by purine-nucleoside phosphorylase: M0D58_08640; purine-nucleoside phosphorylase: deoD.
- Deoxyadenosine => dAMP. ATP + Deoxyadenosine <=> ADP + dAMP (R02089, EC 2.7.1.76). Catalysed by deoxyadenosine/deoxycytidine kinase: M0D58_04965.
- dAMP <=> dADP. ATP + dAMP <=> ADP + dADP (R01547, EC 2.7.4.3). Catalysed by adenylate kinase: M0D58_06470.
- dAMP <=> Deoxyadenosine. dAMP + H2O <=> Deoxyadenosine + Orthophosphate (R02088, EC 3.1.3.5). Catalysed by 5'-nucleotidase: M0D58_07515; 5'/3'-nucleotidase: surE.
- Deoxyinosine <=> Hypoxanthine. Deoxyinosine + Orthophosphate <=> Hypoxanthine + 2-Deoxy-D-ribose 1-phosphate (R02748, EC 2.4.2.1). Catalysed by purine-nucleoside phosphorylase: M0D58_08640; purine-nucleoside phosphorylase: deoD.
- AMP <=> Adenine. AMP + Diphosphate <=> Adenine + 5-Phospho-alpha-D-ribose 1-diphosphate (R00190, EC 2.4.2.7). Catalysed by adenine phosphoribosyltransferase: M0D58_10455.
- Adenosine <=> Adenine. Adenosine + Orthophosphate <=> Adenine + alpha-D-Ribose 1-phosphate (R01561, EC 2.4.2.1). Catalysed by purine-nucleoside phosphorylase: M0D58_08640; purine-nucleoside phosphorylase: deoD.
- Xanthine => Xanthosine 5'-phosphate. Xanthosine 5'-phosphate + Diphosphate <=> Xanthine + 5-Phospho-alpha-D-ribose 1-diphosphate (R02142, EC 2.4.2.8). Catalysed by hypoxanthine phosphoribosyltransferase: M0D58_06465.
- Xanthosine 5'-phosphate => Xanthosine. Xanthosine 5'-phosphate + H2O <=> Xanthosine + Orthophosphate (R02719, EC 3.1.3.5). Catalysed by 5'-nucleotidase: M0D58_07515; 5'/3'-nucleotidase: surE.
- Xanthosine <=> Xanthine. Xanthosine + Orthophosphate <=> Xanthine + alpha-D-Ribose 1-phosphate (R02297, EC 2.4.2.1). Catalysed by purine-nucleoside phosphorylase: M0D58_08640; purine-nucleoside phosphorylase: deoD.
- ATP => 3',5'-Cyclic AMP. ATP <=> 3',5'-Cyclic AMP + Diphosphate (R00089, EC 4.6.1.1). Catalysed by adenylate cyclase: M0D58_16745.
- GMP => IMP. IMP + Ammonia + NADP+ <=> GMP + NADPH + H+ (R01134, EC 1.7.1.7). Catalysed by GMP reductase: M0D58_11115.
- Guanine => GMP. GMP + Diphosphate <=> Guanine + 5-Phospho-alpha-D-ribose 1-diphosphate (R01229, EC 2.4.2.8). Catalysed by hypoxanthine phosphoribosyltransferase: M0D58_06465.
- dGTP => dGMP. dGTP + H2O <=> dGMP + Diphosphate (R01855, EC 3.6.1.-). Catalysed by XTP/dITP diphosphohydrolase: rdgB (M0D58_17085).
- dGMP <=> Deoxyguanosine. dGMP + H2O <=> Deoxyguanosine + Orthophosphate (R01968, EC 3.1.3.5). Catalysed by 5'-nucleotidase: M0D58_07515; 5'/3'-nucleotidase: surE.
- dGMP <=> dGDP. ATP + dGMP <=> ADP + dGDP (R02090, EC 2.7.4.8). Catalysed by guanylate kinase: gmk.
- N6-Succino-2-amino-2'-deoxyadenylate => dZMP. N6-Succino-2-amino-2'-deoxyadenylate <=> dZMP + Fumarate (R12851, EC 4.3.2.2). Catalysed by adenylosuccinate lyase: purB.
- dZMP => dZDP. dZMP + ATP <=> dZDP + ADP (R12852, EC 2.7.4.8). Catalysed by guanylate kinase: gmk.
- dZDP => dZTP. dZDP + ATP <=> dZTP + ADP (R12853, EC 2.7.4.6). Catalysed by nucleoside-diphosphate kinase: M0D58_02250.
- Deoxyguanosine <=> Guanine. Deoxyguanosine + Orthophosphate <=> Guanine + 2-Deoxy-D-ribose 1-phosphate (R01969, EC 2.4.2.1). Catalysed by purine-nucleoside phosphorylase: M0D58_08640; purine-nucleoside phosphorylase: deoD.
- dGTP => Deoxyguanosine. dGTP + H2O <=> Deoxyguanosine + Triphosphate (R01856, EC 3.1.5.1). Catalysed by dGTPase: M0D58_04570.
- GTP => Guanosine 3'-diphosphate 5'-triphosphate. ATP + GTP <=> AMP + Guanosine 3'-diphosphate 5'-triphosphate (R00429, EC 2.7.6.5). Catalysed by GTP diphosphokinase / guanosine-3',5'-bis(diphosphate) 3'-diphosphatase: M0D58_00345.
- Guanosine 3'-diphosphate 5'-triphosphate <=> Guanosine 3',5'-bis(diphosphate). Guanosine 3'-diphosphate 5'-triphosphate + H2O <=> Guanosine 3',5'-bis(diphosphate) + Orthophosphate (R03409, EC 3.6.1.11, 3.6.1.40). Catalysed by exopolyphosphatase / guanosine-5'-triphosphate,3'-diphosphate pyrophosphatase: M0D58_15765.
- Guanosine 3',5'-bis(diphosphate) <=> GDP. Guanosine 3',5'-bis(diphosphate) + H2O <=> GDP + Diphosphate (R00336, EC 3.1.7.2). Catalysed by GTP diphosphokinase / guanosine-3',5'-bis(diphosphate) 3'-diphosphatase: M0D58_00345.
- GTP => 3',5'-Cyclic GMP. GTP <=> 3',5'-Cyclic GMP + Diphosphate (R00434, EC 4.6.1.1). Catalysed by adenylate cyclase: M0D58_16745.
- IDP <=> ITP. ATP + IDP <=> ADP + ITP (R00722, EC 2.7.4.6). Catalysed by nucleoside-diphosphate kinase: M0D58_02250.
- ITP => IMP. ITP + H2O <=> IMP + Diphosphate (R00720, EC 3.6.1.66). Catalysed by XTP/dITP diphosphohydrolase: rdgB.
- alpha-D-Ribose 1-phosphate <=> D-Ribose 5-phosphate (R01057, EC 5.4.2.2). Catalysed by phosphoglucomutase: M0D58_03330.
- XTP => Xanthosine 5'-phosphate. XTP + H2O <=> Xanthosine 5'-phosphate + Diphosphate (R02720, EC 3.6.1.66). Catalysed by XTP/dITP diphosphohydrolase: rdgB.
- dIDP <=> dITP. ATP + dIDP <=> ADP + dITP (R03530, EC 2.7.4.6). Catalysed by nucleoside-diphosphate kinase: M0D58_02250.
- dITP => 2'-Deoxyinosine 5'-phosphate. dITP + H2O <=> 2'-Deoxyinosine 5'-phosphate + Diphosphate (R03531, EC 3.6.1.66). Catalysed by XTP/dITP diphosphohydrolase: rdgB.
- 3'-AMP => Adenosine. 3'-AMP + H2O <=> Adenosine + Orthophosphate (R01562, EC 3.1.3.6). Catalysed by 5'/3'-nucleotidase: surE.
- Guanosine 3'-phosphate => Guanosine. Guanosine 3'-phosphate + H2O <=> Guanosine + Orthophosphate (R02148, EC 3.1.3.6). Catalysed by 5'/3'-nucleotidase: surE.
- Sulfate => Adenylyl sulfate. ATP + Sulfate <=> Diphosphate + Adenylyl sulfate (R00529, EC 2.7.7.4). Catalysed by sulfate adenylyltransferase subunit 1: M0D58_17715; sulfate adenylyltransferase subunit 2: cysD (M0D58_17710).

## Compounds on the reference map, across all species
ATP; ADP; CO2; Ammonia; AMP; GDP; Glycine; DNA; GTP; RNA; Glyoxylate; 3'-Phosphoadenylyl sulfate; Adenosine 3',5'-bisphosphate; Sulfate; L-Glutamine; ITP; Urea; IDP; D-Ribose 5-phosphate; 5-Phospho-alpha-D-ribose 1-diphosphate; IMP; dATP; GMP; Adenine; Carbamoyl phosphate; dADP; Oxalate; Adenosine; Adenylyl sulfate; Guanine; Hypoxanthine; dGTP; HCO3-; Inosine; ADP-ribose; Deoxyguanosine; dAMP; dGDP; dGMP; Urate; Xanthine; Guanosine; Allantoate; Deoxyadenosine; 3',5'-Cyclic AMP; (S)-Ureidoglycolate; alpha-D-Ribose 1-phosphate; Xanthosine 5'-phosphate; XTP; Oxalureate; 3',5'-Cyclic GMP; Guanosine 3',5'-bis(diphosphate); P1,P4-Bis(5'-adenosyl)tetraphosphate; P1,P4-Bis(5'-guanosyl) tetraphosphate; dIDP; dITP; 3'-AMP; Oxamate; Xanthosine; (S)-Ureidoglycine; (R)(-)-Allantoin; (S)-Allantoin; 2',3'-Cyclic AMP; N-Formiminoglycine; 5-Phosphoribosylamine; Aminoimidazole ribotide; Adenosine tetraphosphate; Inosine 5'-tetraphosphate; N6-(1,2-Dicarboxyethyl)-AMP; 5'-Phosphoribosylglycinamide; 5-Amino-4-imidazolecarboxyamide; 5'-Phosphoribosyl-N-formylglycinamide; P1,P4-Bis(5'-xanthosyl) tetraphosphate; Guanosine 3'-diphosphate 5'-triphosphate; 2-(Formamido)-N1-(5'-phosphoribosyl)acetamidine; 1-(5'-Phosphoribosyl)-5-amino-4-imidazolecarboxamide; 1-(5'-Phosphoribosyl)-5-formamido-4-imidazolecarboxamide; 1-(5-Phospho-D-ribosyl)-5-amino-4-imidazolecarboxylate; 1-(5'-Phosphoribosyl)-5-amino-4-(N-succinocarboxamide)-imidazole; 5-Aminoimidazole; Deoxyinosine; Urate-3-ribonucleoside; 5-Ureido-4-imidazole carboxylate; 5-Amino-4-imidazole carboxylate; Acetyl adenylate; Guanosine 3'-phosphate; 2',3'-Cyclic GMP; Imidazolone; 2'-Deoxyinosine 5'-phosphate; P1,P3-Bis(5'-adenosyl) triphosphate; 5'-Benzoylphosphoadenosine; 5'-Butyrylphosphoinosine; 5-Hydroxyisourate; 5-Hydroxy-2-oxo-4-ureido-2,5-dihydro-1H-imidazole-5-carboxylate; 5-Carboxyamino-1-(5-phospho-D-ribosyl)imidazole; N6-Succino-2-amino-2'-deoxyadenylate; dZMP; dZDP; dZTP; 8-Hydroxyadenine; 2,8-Dihydroxyadenine

## Modules complete in this genome
- De novo purine biosynthesis, PRPP + glutamine => IMP (M00048)
- Adenine ribonucleotide biosynthesis, IMP => ADP,ATP (M00049)
- Guanine ribonucleotide biosynthesis, IMP => GDP,GTP (M00050)
- Deoxyribonucleotide biosynthesis, ADP/GDP/CDP/UDP => dATP/dGTP/dCTP/dUTP (M00053)
- PRPP biosynthesis, ribose-5P => PRPP (M00005)

## Related pathways
- Pentose phosphate pathway; Arginine biosynthesis; Alanine, aspartate and glutamate metabolism; Glycine, serine and threonine metabolism; Histidine metabolism; Glyoxylate and dicarboxylate metabolism; Thiamine metabolism; Riboflavin metabolism; Folate biosynthesis
